# Valine, leucine and isoleucine biosynthesis - Pseudoalteromonas nigrifaciens
KEGG pathway png00290
Organism: Pseudoalteromonas nigrifaciens (Prokaryotes > Bacteria > other Gammaproteobacteria > Pseudoalteromonas)
The steps and any description are KEGG's general ones. This genome's genes are matched to them by orthology.
Class: Metabolism > Amino acid metabolism

[Valine/isoleucine biosynthesis, pyruvate => valine / 2-oxobutanoate => isoleucine (module M00019, complete in this genome)]
(1) Pyruvate => (S)-2-Acetolactate. (S)-2-Acetolactate + CO2 <=> 2 Pyruvate (R00226, EC 2.2.1.6). Catalysed by acetolactate synthase I/II/III large subunit: ilvB (PNIG_b0628), ilvB (PNIG_a3533); acetolactate synthase I/III small subunit: ilvH (PNIG_b0627); acetolactate synthase II small subunit: ilvM (PNIG_a3531).
(2) (S)-2-Acetolactate <=> 3-Hydroxy-3-methyl-2-oxobutanoic acid (R05071, EC 1.1.1.86). Catalysed by ketol-acid reductoisomerase: ilvC (PNIG_a1023).
(3) 3-Hydroxy-3-methyl-2-oxobutanoic acid <=> (R)-2,3-Dihydroxy-3-methylbutanoate. (R)-2,3-Dihydroxy-3-methylbutanoate + NADP+ <=> 3-Hydroxy-3-methyl-2-oxobutanoic acid + NADPH + H+ (R04440, EC 1.1.1.86). Catalysed by ketol-acid reductoisomerase: ilvC.
* Alternative to steps 2-3: (S)-2-Acetolactate => (R)-2,3-Dihydroxy-3-methylbutanoate. (R)-2,3-Dihydroxy-3-methylbutanoate + NADP+ <=> (S)-2-Acetolactate + NADPH + H+ (R04439, EC 1.1.1.86). Catalysed by ketol-acid reductoisomerase: ilvC.
(4) (R)-2,3-Dihydroxy-3-methylbutanoate => 3-Methyl-2-oxobutanoic acid. (R)-2,3-Dihydroxy-3-methylbutanoate <=> 3-Methyl-2-oxobutanoic acid + H2O (R04441, EC 4.2.1.9). Catalysed by dihydroxy-acid dehydratase: ilvD (PNIG_a3530), ilvD (PNIG_b0190).
(5) 3-Methyl-2-oxobutanoic acid => L-Valine. L-Valine + 2-Oxoglutarate <=> 3-Methyl-2-oxobutanoic acid + L-Glutamate (R01214, EC 2.6.1.42). Catalysed by branched-chain amino acid aminotransferase: ilvE (PNIG_a1691).
(6) New starting compound: 2-Oxobutanoate => (S)-2-Aceto-2-hydroxybutanoate. Pyruvate + 2-Oxobutanoate <=> (S)-2-Aceto-2-hydroxybutanoate + CO2 (R08648, EC 2.2.1.6). Catalysed by acetolactate synthase I/II/III large subunit: ilvB; acetolactate synthase I/III small subunit: ilvH; acetolactate synthase II small subunit: ilvM.
(7) (S)-2-Aceto-2-hydroxybutanoate <=> (R)-3-Hydroxy-3-methyl-2-oxopentanoate (R05069, EC 1.1.1.86). Catalysed by ketol-acid reductoisomerase: ilvC.
(8) (R)-3-Hydroxy-3-methyl-2-oxopentanoate <=> (R)-2,3-Dihydroxy-3-methylpentanoate. (R)-2,3-Dihydroxy-3-methylpentanoate + NADP+ <=> (R)-3-Hydroxy-3-methyl-2-oxopentanoate + NADPH + H+ (R05068, EC 1.1.1.86). Catalysed by ketol-acid reductoisomerase: ilvC.
(9) (R)-2,3-Dihydroxy-3-methylpentanoate => (S)-3-Methyl-2-oxopentanoic acid. (R)-2,3-Dihydroxy-3-methylpentanoate <=> (S)-3-Methyl-2-oxopentanoic acid + H2O (R05070, EC 4.2.1.9). Catalysed by dihydroxy-acid dehydratase: ilvD.
(10) (S)-3-Methyl-2-oxopentanoic acid => L-Isoleucine. L-Isoleucine + 2-Oxoglutarate <=> (S)-3-Methyl-2-oxopentanoic acid + L-Glutamate (R02199, EC 2.6.1.42). Catalysed by branched-chain amino acid aminotransferase: ilvE.

[Leucine biosynthesis, 2-oxoisovalerate => 2-oxoisocaproate (module M00432, complete in this genome)]
(1) 3-Methyl-2-oxobutanoic acid + Acetyl-CoA => alpha-Isopropylmalate. alpha-Isopropylmalate + CoA <=> Acetyl-CoA + 3-Methyl-2-oxobutanoic acid + H2O (R01213, EC 2.3.3.13). Catalysed by 2-isopropylmalate synthase: leuA (PNIG_a3673).
(2) alpha-Isopropylmalate <=> (2R,3S)-3-Isopropylmalate. alpha-Isopropylmalate <=> 2-Isopropylmaleate + H2O (R03968, EC 4.2.1.33). Catalysed by 3-isopropylmalate/(R)-2-methylmalate dehydratase large subunit: leuC (PNIG_a3671); 3-isopropylmalate/(R)-2-methylmalate dehydratase small subunit: leuD (PNIG_a3670). Then: (2R,3S)-3-Isopropylmalate <=> 2-Isopropylmaleate + H2O (R04001, EC 4.2.1.33). Catalysed by 3-isopropylmalate/(R)-2-methylmalate dehydratase large subunit: leuC; 3-isopropylmalate/(R)-2-methylmalate dehydratase small subunit: leuD.
(3) (2R,3S)-3-Isopropylmalate => 4-Methyl-2-oxopentanoate. (2R,3S)-3-Isopropylmalate + NAD+ <=> (2S)-2-Isopropyl-3-oxosuccinate + NADH + H+ (R04426, EC 1.1.1.85). Catalysed by 3-isopropylmalate dehydrogenase: leuB (PNIG_a3672). Then: 4-Methyl-2-oxopentanoate + CO2 <=> (2S)-2-Isopropyl-3-oxosuccinate (R01652). Non-enzymatic.

[Isoleucine biosynthesis, pyruvate => 2-oxobutanoate (module M00535, partly present)]
(1) Pyruvate => (R)-2-Methylmalate. Reaction R07399. No gene is listed for this step.
(2) (R)-2-Methylmalate => 2-Methylmaleate. (R)-2-Methylmalate <=> 2-Methylmaleate + H2O (R03896, EC 4.2.1.35). Catalysed by 3-isopropylmalate/(R)-2-methylmalate dehydratase large subunit: leuC; 3-isopropylmalate/(R)-2-methylmalate dehydratase small subunit: leuD.
(3) 2-Methylmaleate => D-erythro-3-Methylmalate. 2-Methylmaleate + H2O <=> D-erythro-3-Methylmalate (R03898, EC 4.2.1.35). Catalysed by 3-isopropylmalate/(R)-2-methylmalate dehydratase large subunit: leuC; 3-isopropylmalate/(R)-2-methylmalate dehydratase small subunit: leuD.
(4) D-erythro-3-Methylmalate => 2-Oxobutanoate. 2-Oxobutanoate + CO2 + NADH + H+ <=> D-erythro-3-Methylmalate + NAD+ (R00994, EC 1.1.1.85). Catalysed by 3-isopropylmalate dehydrogenase: leuB.

[Further reactions]
* L-Threonine => 2-Oxobutanoate. L-Threonine <=> 2-Oxobutanoate + Ammonia (R00996, EC 4.3.1.19). Catalysed by threonine dehydratase: ilvA (PNIG_a3529).
* 3-Methyl-2-oxobutanoic acid <=> L-Valine. L-Valine + Pyruvate <=> 3-Methyl-2-oxobutanoic acid + L-Alanine (R01215, EC 2.6.1.66). Catalysed by valine--pyruvate aminotransferase: avtA (PNIG_a2224); alanine-synthesizing transaminase: alaA (PNIG_a1762).
* 3-Methyl-2-oxobutanoic acid => L-Valine. L-Valine + H2O + NAD+ <=> 3-Methyl-2-oxobutanoic acid + Ammonia + NADH + H+ (R01434, EC 1.4.1.9). Catalysed by leucine dehydrogenase: PNIG_a1441.
* (S)-3-Methyl-2-oxopentanoic acid => L-Isoleucine. L-Isoleucine + NAD+ + H2O <=> (S)-3-Methyl-2-oxopentanoic acid + Ammonia + NADH + H+ (R02196, EC 1.4.1.9). Catalysed by leucine dehydrogenase: PNIG_a1441.
* L-Leucine <=> 4-Methyl-2-oxopentanoate. L-Leucine + H2O + NAD+ <=> 4-Methyl-2-oxopentanoate + Ammonia + NADH + H+ (R01088, EC 1.4.1.9). Catalysed by leucine dehydrogenase: PNIG_a1441.
* L-Leucine <=> 4-Methyl-2-oxopentanoate. L-Leucine + 2-Oxoglutarate <=> 4-Methyl-2-oxopentanoate + L-Glutamate (R01090, EC 2.6.1.42). Catalysed by branched-chain amino acid aminotransferase: ilvE.

[Modules complete in this genome]
* Valine/isoleucine biosynthesis, pyruvate => valine / 2-oxobutanoate => isoleucine (M00019)
* Isoleucine biosynthesis, threonine => 2-oxobutanoate => isoleucine (M00570)
* Leucine biosynthesis, 2-oxoisovalerate => 2-oxoisocaproate (M00432)
